L-valine biosynthesis in Schizosaccharomyces cryophilus OY26

Class: Amino-acid biosynthesis. Proteins placed by automatic annotation (unreviewed entries).

Sub-pathway: L-valine from pyruvate
Step 1 of 4: acetolactate synthase (EC 2.2.1.6). Genes: SPOG_04204 (S9W2Q7)
  2 pyruvate + H(+) = (2S)-2-acetolactate + CO2 [RHEA:25249]
Step 2 of 4: ketol-acid reductoisomerase (NADP(+)) (EC 1.1.1.86); ketol-acid reductoisomerase [NAD(P)(+)] (EC 1.1.1.383). Genes: SPOG_04483 (S9X8P1)
  (2R)-2,3-dihydroxy-3-methylbutanoate + NADP(+) = (2S)-2-acetolactate + NADPH + H(+) [RHEA:22068]
  (2R,3R)-2,3-dihydroxy-3-methylpentanoate + NADP(+) = (S)-2-ethyl-2-hydroxy-3-oxobutanoate + NADPH + H(+) [RHEA:13493]
Step 3 of 4: dihydroxy-acid dehydratase (EC 4.2.1.9). Genes: SPOG_00266 (S9W0D3)
  (2R,3R)-2,3-dihydroxy-3-methylpentanoate = (S)-3-methyl-2-oxopentanoate + H2O [RHEA:27694]
  (2R)-2,3-dihydroxy-3-methylbutanoate = 3-methyl-2-oxobutanoate + H2O [RHEA:24809]

Not placed at a step:
Other members. Genes: SPOG_01405 (S9VTW5)
